MapMan bin: Chromatin organisation > histone chaperone activities > HIRA histone chaperone complex > component HIRA
Species: Dioscorea dumetorum
Database: MapMan bin assignment (PLAZA 5.0)
Identifier: 12.2.3.1
Parent bin: Chromatin organisation > histone chaperone activities > HIRA histone chaperone complex

Genes assigned to this bin (2):
- DDU879G0566
- DDU854G0006
